Betaine biosynthesis via choline pathway in Amphiprion ocellaris

Class: Amine and polyamine biosynthesis. Proteins placed by automatic annotation (unreviewed entries).

Sub-pathway: betaine aldehyde from choline (cytochrome c reductase route)
Step 1 of 1: choline dehydrogenase (EC 1.1.99.1). Genes: CHDH (A0A3Q1CF62)
  choline + A = betaine aldehyde + AH2 [RHEA:17433]
